Methane metabolism - Methylobacterium durans
KEGG pathway mets00680
Organism: Methylobacterium durans (Prokaryotes > Bacteria > Alphaproteobacteria > Methylobacterium)
The steps and any description are KEGG's general ones. This genome's genes are matched to them by orthology.
Class: Metabolism > Energy metabolism

Methane is metabolized principally by methanotrophs and methanogens in the global carbon cycle. Methanotrophs consume methane as the only source of carbon, while methanogens produce methane as a metabolic byproduct. Methylotrophs, which are microorganisms that can obtain energy for growth by oxidizing one-carbon compounds, such as methanol and methane, are situated between methanotrophs and methanogens. Methanogens can obtain energy for growth by converting a limited number of substrates to methane under anaerobic conditions. Three types of methanogenic pathways are known: CO2 to methane, methanol to methane, and acetate to methane. Methanogens use 2-mercaptoethanesulfonate (CoM; coenzyme M) as the terminal methyl carrier in methanogenesis and have four enzymes for CoM biosynthesis. Coenzyme B-Coenzyme M heterodisulfide reductase (Hdr), requiring for the final reaction steps of methanogenic pathway, is divided into two types: cytoplasmic HdrABC in most methanogens and membrane-bound HdrED in Methanosarcina species. In methanotrophs and methyltrophs methane is oxidized to form formaldehyde, which is at the diverging point for further oxidation to CO2 for energy source and assimilation for biosynthesis. There are three pathways that convert formaldehyde to C2 or C3 compounds: serine pathway, ribulose monophosphate pathway, and xylulose monophosphate pathway. The first two pathways are found in prokaryotes and the third is found in yeast. As a special case of methylotrophs, various amines can be used as carbon sources in trimethylamine metabolism.

## Serine biosynthesis, glycerate-3P => serine (module M00020, complete in this genome)
Step 1: 3-Phospho-D-glycerate => 3-Phosphonooxypyruvate. 3-Phospho-D-glycerate + NAD+ <=> 3-Phosphonooxypyruvate + NADH + H+ (R01513, EC 1.1.1.95). Catalysed by D-3-phosphoglycerate dehydrogenase / 2-oxoglutarate reductase: DK389_00710.
Step 2: 3-Phosphonooxypyruvate => O-Phospho-L-serine. O-Phospho-L-serine + 2-Oxoglutarate <=> 3-Phosphonooxypyruvate + L-Glutamate (R04173, EC 2.6.1.52). Catalysed by phosphoserine aminotransferase: DK389_00705.
Step 3: O-Phospho-L-serine => L-Serine. O-Phospho-L-serine + H2O <=> L-Serine + Orthophosphate (R00582, EC 3.1.3.3). Catalysed by phosphoserine phosphatase: serB (DK389_17100).

## Formaldehyde assimilation, serine pathway (module M00346, partly present)
Step 1: Glycine => L-Serine. 5,10-Methylenetetrahydrofolate + Glycine + H2O <=> Tetrahydrofolate + L-Serine (R00945, EC 2.1.2.1). Catalysed by glycine hydroxymethyltransferase: glyA (DK389_04230).
Step 2: L-Serine => Hydroxypyruvate. L-Serine + Glyoxylate <=> Hydroxypyruvate + Glycine (R00588, EC 2.6.1.45). Catalysed by alanine-glyoxylate transaminase / serine-glyoxylate transaminase / serine-pyruvate transaminase: DK389_15325, DK389_04815.
Step 3: Hydroxypyruvate => D-Glycerate. Reaction R01388. No gene is listed for this step.
Step 4: D-Glycerate => 2-Phospho-D-glycerate. D-Glycerate + ATP <=> 2-Phospho-D-glycerate + ADP (R08572, EC 2.7.1.165). Catalysed by glycerate 2-kinase: DK389_31340.
Step 5: 2-Phospho-D-glycerate <=> Phosphoenolpyruvate. 2-Phospho-D-glycerate <=> Phosphoenolpyruvate + H2O (R00658, EC 4.2.1.11). Catalysed by enolase 1/2/3: DK389_26180.
Step 6: Phosphoenolpyruvate => Oxaloacetate. Orthophosphate + Oxaloacetate <=> H2O + Phosphoenolpyruvate + CO2 (R00345, EC 4.1.1.31). Catalysed by phosphoenolpyruvate carboxylase: DK389_15355.
Step 7: Oxaloacetate => (S)-Malate. Reaction R00342. No gene is listed for this step.
Step 8: (S)-Malate => L-Malyl-CoA. ATP + (S)-Malate + CoA <=> ADP + Orthophosphate + L-Malyl-CoA (R01256, EC 6.2.1.9). Catalysed by malate-CoA ligase subunit alpha: DK389_15350; malate-CoA ligase subunit beta: DK389_15345.
Step 9: L-Malyl-CoA => Glyoxylate. L-Malyl-CoA <=> Acetyl-CoA + Glyoxylate (R00473, EC 4.1.3.24). Catalysed by malyl-CoA/(S)-citramalyl-CoA lyase: DK389_15360, DK389_27325.
Step 10: Glyoxylate => Glycine. Reaction R00588 (DK389_15325, DK389_04815), as in step 2 of module M00346.

## Formaldehyde assimilation, xylulose monophosphate pathway (module M00344, partly present)
Step 1: Formaldehyde => Glycerone. Reaction R01440. No gene is listed for this step.
Step 2: Glycerone => Glycerone phosphate. Reaction R01011. No gene is listed for this step.
Step 3: Glycerone phosphate <=> D-Fructose 1,6-bisphosphate. D-Fructose 1,6-bisphosphate <=> Glycerone phosphate + D-Glyceraldehyde 3-phosphate (R01068, EC 4.1.2.13). Catalysed by fructose-bisphosphate aldolase, class II: DK389_03685.
Step 4: D-Fructose 1,6-bisphosphate => D-Fructose 6-phosphate. D-Fructose 1,6-bisphosphate + H2O <=> D-Fructose 6-phosphate + Orthophosphate (R00762, EC 3.1.3.11). Catalysed by fructose-1,6-bisphosphatase I: DK389_13495; fructose-1,6-bisphosphatase II / sedoheptulose-1,7-bisphosphatase: glpX (DK389_19905).

## Further reactions
* CO2 => Formylmethanofuran. Formylmethanofuran + 2 Oxidized ferredoxin + H2O <=> Methanofuran + 2 Reduced ferredoxin + CO2 + 2 H+ (R03015, EC 1.2.7.12). Catalysed by formylmethanofuran dehydrogenase subunit B: DK389_20635.
* Formylmethanofuran => 5-Formyl-5,6,7,8-tetrahydromethanopterin. Formylmethanofuran + 5,6,7,8-Tetrahydromethanopterin <=> Methanofuran + 5-Formyl-5,6,7,8-tetrahydromethanopterin (R03390, EC 2.3.1.101). Catalysed by formylmethanofuran--tetrahydromethanopterin N-formyltransferase: fhcD (DK389_20625).
* 5-Formyl-5,6,7,8-tetrahydromethanopterin <=> 5,10-Methenyltetrahydromethanopterin. 5,10-Methenyltetrahydromethanopterin + H2O <=> 5-Formyl-5,6,7,8-tetrahydromethanopterin + H+ (R03464, EC 3.5.4.27). Catalysed by methenyltetrahydromethanopterin cyclohydrolase: DK389_20655.
* Acetate <=> Acetyl phosphate. ATP + Acetate <=> ADP + Acetyl phosphate (R00315, EC 2.7.2.1). Catalysed by acetate kinase: DK389_05130.
* Acetyl phosphate <=> Acetyl-CoA. Acetyl-CoA + Orthophosphate <=> CoA + Acetyl phosphate (R00230, EC 2.3.1.8). Catalysed by phosphate acetyltransferase: DK389_05135, DK389_25500.
* Acetate <=> Acetyl-CoA. ATP + Acetate + CoA <=> AMP + Diphosphate + Acetyl-CoA (R00235, EC 6.2.1.1). Catalysed by acetyl-CoA synthetase: acs (DK389_20015), DK389_27755, DK389_12145.
* D-Glyceraldehyde 3-phosphate => (5-Formylfuran-3-yl)methyl phosphate. (5-Formylfuran-3-yl)methyl phosphate + Orthophosphate + 2 H2O <=> 2 D-Glyceraldehyde 3-phosphate (R10935, EC 4.2.3.153). Catalysed by (5-formylfuran-3-yl)methyl phosphate synthase: DK389_20720.
* [5-(Aminomethyl)furan-3-yl]methyl phosphate => [5-(Aminomethyl)furan-3-yl]methyl diphosphate. [5-(Aminomethyl)furan-3-yl]methyl phosphate + ATP <=> [5-(Aminomethyl)furan-3-yl]methyl diphosphate + ADP (R11039, EC 2.7.4.31). Catalysed by 5-(aminomethyl)-3-furanmethanol phosphate kinase: DK389_20715.
* Methanol => Formaldehyde. Methanol + 2 Ferricytochrome cL <=> Formaldehyde + 2 Ferrocytochrome cL + 2 H+ (R01146, EC 1.1.2.10, 1.1.2.7). Catalysed by methanol dehydrogenase (cytochrome c) subunit 2: DK389_08295; lanthanide-dependent methanol dehydrogenase: DK389_01595.
* L-Serine => 5,10-Methylenetetrahydromethanopterin. L-Serine + 5,6,7,8-Tetrahydromethanopterin <=> 5,10-Methylenetetrahydromethanopterin + Glycine + H2O (R09099, EC 2.1.2.1). Catalysed by glycine hydroxymethyltransferase: glyA.
* 5,10-Methylenetetrahydromethanopterin => 5,10-Methenyltetrahydromethanopterin. 5,10-Methylenetetrahydromethanopterin + NADP+ <=> 5,10-Methenyltetrahydromethanopterin + NADPH (R08059, EC 1.5.1.-). Catalysed by methylenetetrahydrofolate/methylenetetrahydromethanopterin dehydrogenase (NADP+): DK389_15335; methylene-tetrahydromethanopterin dehydrogenase: DK389_20645.
* 2-Phospho-D-glycerate <=> 3-Phospho-D-glycerate (R01518, EC 5.4.2.11). Catalysed by 2,3-bisphosphoglycerate-dependent phosphoglycerate mutase: DK389_05400, DK389_27725, DK389_11845; 2,3-bisphosphoglycerate-dependent phosphoglycerate mutase: DK389_09465.
* Formate => CO2. Formate + NAD+ <=> H+ + CO2 + NADH (R00519, EC 1.17.1.9). Catalysed by formate dehydrogenase major subunit: DK389_24115, DK389_25885, DK389_17870, DK389_10355; formate dehydrogenase iron-sulfur subunit: DK389_24160, DK389_17875, DK389_25880; formate dehydrogenase subunit delta: DK389_25890; formate dehydrogenase subunit gamma: DK389_17880, DK389_25875.
* Formylmethanofuran => Formate. Formylmethanofuran + H2O <=> Formate + Methanofuran (R08060, EC 1.2.7.12). Catalysed by formylmethanofuran dehydrogenase subunit B: DK389_20635.
* 5,6,7,8-Tetrahydromethanopterin + Formaldehyde => 5,10-Methylenetetrahydromethanopterin. 5,6,7,8-Tetrahydromethanopterin + Formaldehyde <=> 5,10-Methylenetetrahydromethanopterin + H2O (R08058, EC 4.2.1.147). Catalysed by 5,6,7,8-tetrahydromethanopterin hydro-lyase: fae (DK389_20670), fae (DK389_14645).
* Methylamine => N-Methyl-L-glutamate. Methylamine + L-Glutamate <=> Ammonia + N-Methyl-L-glutamate (R01586, EC 2.1.1.21). Catalysed by methylamine---glutamate N-methyltransferase subunit B: DK389_06165; methylamine---glutamate N-methyltransferase subunit C: DK389_06160.
* N-Methyl-L-glutamate => Formaldehyde. N-Methyl-L-glutamate + Acceptor + H2O <=> L-Glutamate + Formaldehyde + Reduced acceptor (R00609, EC 1.5.99.5). Catalysed by methylglutamate dehydrogenase subunit A: DK389_06195; methylglutamate dehydrogenase subunit B: DK389_06190; methylglutamate dehydrogenase subunit C: DK389_06185; methylglutamate dehydrogenase subunit D: DK389_06180.

## Other genes on the map
* moxJ (DK389_08305): methanol oxidation system protein MoxJ [K16254]
* moxG (DK389_08300): cytochrome c(L), periplasmic [K16255]
* DK389_08280: nonribosomal peptide synthetase MxaA [K16256]
* DK389_08275: VWA domain-containing protein [K16257]
* DK389_08270: hypothetical protein [K16258]
* DK389_08260: MxaD protein [K16260]

## Modules complete in this genome
* Serine biosynthesis, glycerate-3P => serine (M00020)
